Thiamine biosynthesis in Segatella copri DSM 18205

Genome GCF_020735445.1 (Bacteroidota); 8 of 11 orthologous groups present.

- ThiC, 4-amino-2-methyl-5-hydroxymethylpyrimidine (HMP) synthase ThiC (COG0422; EC 4.1.99.17): LK433_RS08445 (WP_040553535.1, 564 aa)
  5-amino-1-(5-phospho-beta-D-ribosyl)imidazole + S-adenosyl-L-methionine = 4-amino-2-methyl-5-(phosphooxymethyl)pyrimidine + CO + 5'-deoxyadenosine + formate + L-methionine + 3 H(+)
- ThiD, Hydroxymethylpyrimidine/phosphomethylpyrimidine kinase (COG0351; EC 2.7.1.49;EC 2.7.4.7): LK433_RS00980 (WP_006847585.1, 320 aa), LK433_RS12400 (WP_006846271.1, 273 aa)
  4-amino-5-hydroxymethyl-2-methylpyrimidine + ATP = 4-amino-2-methyl-5-(phosphooxymethyl)pyrimidine + ADP + H(+); 4-amino-2-methyl-5-(phosphooxymethyl)pyrimidine + ATP = 4-amino-2-methyl-5-(diphosphooxymethyl)pyrimidine + ADP
- ThiS, Sulfur carrier protein ThiS (COG2104): LK433_RS08455 (WP_006848697.1, 65 aa)
- ThiE, Thiamine monophosphate synthase (COG0352; EC 2.5.1.3): LK433_RS07855 (WP_006849493.1, 202 aa), LK433_RS11485 (WP_006846992.1, 229 aa), LK433_RS12405 (WP_006846270.1, 226 aa)
  (1) 2-[(2R,5Z)-2-carboxy-4-methylthiazol-5(2H)-ylidene]ethyl phosphate + 4-amino-2-methyl-5-(diphosphooxymethyl)pyrimidine + 2 H(+) = thiamine phosphate + CO2 + diphosphate. (2) 2-(2-carboxy-4-methylthiazol-5-yl)ethyl phosphate + 4-amino-2-methyl-5-(diphosphooxymethyl)pyrimidine + 2 H(+) = thiamine phosphate + CO2 + diphosphate. (3) 4-methyl-5-(2-phosphooxyethyl)-thiazole + 4-amino-2-methyl-5-(diphosphooxymethyl)pyrimidine + H(+) = thiamine phosphate + diphosphate
- ThiG, Thiazole synthase ThiGH, ThiG subunit (COG2022; EC 2.8.1.10): LK433_RS08450 (WP_006848698.1, 257 aa)
  [ThiS sulfur-carrier protein]-C-terminal-Gly-aminoethanethioate + 2-iminoacetate + 1-deoxy-D-xylulose 5-phosphate = [ThiS sulfur-carrier protein]-C-terminal Gly-Gly + 2-[(2R,5Z)-2-carboxy-4-methylthiazol-5(2H)-ylidene]ethyl phosphate + 2 H2O + H(+)
- ThiH, 2-iminoacetate synthase ThiH (COG1060; EC 4.1.99.19): LK433_RS08440 (WP_006848700.1, 379 aa)
  L-tyrosine + S-adenosyl-L-methionine + NADPH = 2-iminoacetate + 4-methylphenol + 5'-deoxyadenosine + L-methionine + NADP(+)
- ThiL, Thiamine monophosphate kinase (COG0611; EC 2.7.4.16): LK433_RS12365 (WP_040552461.1, 370 aa)
  thiamine phosphate + ATP = thiamine diphosphate + ADP
- ThiM, Hydroxyethylthiazole kinase (COG2145; EC 2.7.1.50): LK433_RS13940 (WP_153134106.1, 251 aa)
  5-(2-hydroxyethyl)-4-methylthiazole + ATP = 4-methyl-5-(2-phosphooxyethyl)-thiazole + ADP + H(+)
Not found in this genome: ThiI (COG0301), ThiN (COG1564), ThiR (COG1992)
